Thiamine diphosphate biosynthesis in Duganella rivi

Class: Cofactor biosynthesis. Proteins placed by automatic annotation (unreviewed entries).

Sub-pathway: thiamine phosphate from 4-amino-2-methyl-5-diphosphomethylpyrimidine and 4-methyl-5-(2-phosphoethyl)-thiazole
Step 1 of 1: thiamine phosphate synthase (EC 2.5.1.3). Genes: thiE (GTP45_03940, A0A7X4GMY6)
  4-methyl-5-(2-phosphooxyethyl)-thiazole + 4-amino-2-methyl-5-(diphosphooxymethyl)pyrimidine + H(+) = thiamine phosphate + diphosphate [RHEA:22328]
  2-[(2R,5Z)-2-carboxy-4-methylthiazol-5(2H)-ylidene]ethyl phosphate + 4-amino-2-methyl-5-(diphosphooxymethyl)pyrimidine + 2 H(+) = thiamine phosphate + CO2 + diphosphate [RHEA:47844]
  2-(2-carboxy-4-methylthiazol-5-yl)ethyl phosphate + 4-amino-2-methyl-5-(diphosphooxymethyl)pyrimidine + 2 H(+) = thiamine phosphate + CO2 + diphosphate [RHEA:47848]

Sub-pathway: thiamine diphosphate from thiamine phosphate
Step 1 of 1: thiamine-phosphate kinase (EC 2.7.4.16). Genes: thiL (GTP45_24375, A0A7X4GVL0)
  thiamine phosphate + ATP = thiamine diphosphate + ADP [RHEA:15913]

Not placed at a step:
Member: phosphomethylpyrimidine synthase (EC 4.1.99.17). Genes: thiC (GTP45_03960, A0A7X4KB75)
  5-amino-1-(5-phospho-beta-D-ribosyl)imidazole + S-adenosyl-L-methionine = 4-amino-2-methyl-5-(phosphooxymethyl)pyrimidine + CO + 5'-deoxyadenosine + formate + L-methionine + 3 H(+) [RHEA:24840]
Member: thiazole synthase (EC 2.8.1.10). Genes: thiG (GTP45_03950, A0A7X4K9H4)
  [ThiS sulfur-carrier protein]-C-terminal-Gly-aminoethanethioate + 2-iminoacetate + 1-deoxy-D-xylulose 5-phosphate = [ThiS sulfur-carrier protein]-C-terminal Gly-Gly + 2-[(2R,5Z)-2-carboxy-4-methylthiazol-5(2H)-ylidene]ethyl phosphate + 2 H2O + H(+) [RHEA:26297]
Other members. Genes: GTP45_03945 (A0A7X4GMZ9), GTP45_19280 (A0A7X4KDF3)
